AMP biosynthesis via de novo pathway in Pseudoxanthomonas spadix BD-a59

Class: Purine metabolism. Proteins placed by automatic annotation (unreviewed entries).

Sub-pathway: AMP from IMP
Step 1 of 2: adenylosuccinate synthase (EC 6.3.4.4). Genes: purA (DSC_07160, G7UT18)
  IMP + L-aspartate + GTP = N(6)-(1,2-dicarboxyethyl)-AMP + GDP + phosphate + 2 H(+) [RHEA:15753]
Step 2 of 2: adenylosuccinate lyase (EC 4.3.2.2). Genes: DSC_07975 (G7UUF5)
  (2S)-2-[5-amino-1-(5-phospho-beta-D-ribosyl)imidazole-4-carboxamido]succinate = 5-amino-1-(5-phospho-beta-D-ribosyl)imidazole-4-carboxamide + fumarate [RHEA:23920]
  N(6)-(1,2-dicarboxyethyl)-AMP = fumarate + AMP [RHEA:16853]
